Alanine and aspartate metabolism in Clostridium tyrobutyricum UC7086
Subsystem of AGORA2 Clostridium tyrobutyricum UC7086, a genome-scale metabolic model of Clostridium tyrobutyricum UC7086, version 2.01. It holds 8 reactions and 20 genes.

reaction | equation | compartment | EC | gene rule | PMID
AGTi: Alanine glyoxylate aminotransferase (irreversible) | L-alanine + glyoxylate -> Glycine + Pyruvate | cytosol | 2.6.1.44 | unknown gene and (B380_RS15915 or B380_RS0110340) | -
ALAR: Alanine Racemase | L-alanine <-> D-alanine | cytosol | 5.1.1.1 | 1212547.3.1793.peg or 1212547.3.2897.peg | -
ALAALA: D-alanine--D-alanine ligase (EC 6.3.2.4) | 2 D-alanine + ATP -> ADP + D-Alanyl-D-alanine + H+ + phosphate | cytosol | 6.3.2.4 | - | -
ARGSS: Argininosuccinate Synthase | L-aspartate + ATP + L-citrulline -> AMP + N(omega)-(L-Arginino)succinate + H+ + Diphosphate | cytosol | 6.3.4.5 | 1212547.3.1116_23.peg | -
ARGSL: Argininosuccinate Lyase | N(omega)-(L-Arginino)succinate <-> L-arginine + Fumarate | cytosol | 4.3.2.1 | 1212547.3.1117_26.peg or 1212547.3.179_25.peg | -
ASNS1: Asparagine Synthase (Glutamine-Hydrolysing) | L-aspartate + ATP + L-glutamine + H2O -> AMP + L-asparagine + L-glutamate + H+ + Diphosphate | cytosol | 6.3.5.4 | 1212547.3.1661_11.peg or 1212547.3.1778_11.peg | -
ASPTA: Aspartate Transaminase | 2-Oxoglutarate + L-aspartate <-> L-glutamate + Oxaloacetate | cytosol | 2.6.1.1 | 1212547.3.1003.peg or 1212547.3.1336.peg or 1212547.3.182.peg or 1212547.3.2219.peg or 1212547.3.2329.peg or 1212547.3.2401.peg or 1212547.3.2458.peg or 1212547.3.2690.peg or 1212547.3.700.peg | -
ASPT: L-aspartase | L-aspartate -> Fumarate + Ammonium | cytosol | 4.3.1.1 | CTK_RS03000 or B380_RS0106180 | -